Organism: Terrabacter aerolatus. Proteins placed by automatic annotation (unreviewed entries).

Sub-pathway: L-alanine and anthranilate from L-kynurenine
Step 1 of 1: kynureninase (EC 3.7.1.3). Genes: kynU (TAE01_22940, A0A512D1Z2)
  L-kynurenine + H2O = anthranilate + L-alanine + H(+) [RHEA:16813]
  3-hydroxy-L-kynurenine + H2O = 3-hydroxyanthranilate + L-alanine + H(+) [RHEA:25143]

Pathway: L-kynurenine degradation (amino-acid degradation) in Terrabacter aerolatus.
